MapMan bin: Protein biosynthesis > ribosome biogenesis > small ribosomal subunit (SSU) > SSU proteome > component RPS24
Species: Glycine max
Database: MapMan bin assignment (PLAZA 5.0)
Identifier: 17.1.3.1.25
Parent bin: Protein biosynthesis > ribosome biogenesis > small ribosomal subunit (SSU) > SSU proteome

Genes assigned to this bin (6):
LOC100802918, Glyma.04G211900, LOC100499852, Glyma.17G147100, LOC100305568, LOC100499673
